L-glutamate biosynthesis via GLT pathway in Ephemerocybe angulata

Class: Amino-acid biosynthesis. Proteins placed by automatic annotation (unreviewed entries).

Sub-pathway: L-glutamate from 2-oxoglutarate and L-glutamine (NAD(+) route)
Step 1 of 1: glutamate synthase (NADH) (EC 1.4.1.14). Genes: D9611_004559 (A0A8H5BL07), DFP72DRAFT_1162937 (A0A8H6MHB3)
  2 L-glutamate + NAD(+) = L-glutamine + 2-oxoglutarate + NADH + H(+) [RHEA:13753]
